EMBL GEMs Glycomyces arizonensis DSM 44726: Respiratory chain
Organism: Glycomyces arizonensis DSM 44726
3 reactions and 2 genes.
The model file names no subsystems; reactions are grouped by the subsystem or pathway that their identifiers have in BiGG, VMH, KEGG or MetaCyc, so a group may be only a fragment of its pathway.

1. FADOX
   FADH2 + Menaquinone 6 → FAD + Menaquinol 6  (cytosol)

2. FRDO, EC 1.18.1.2
   NADP+ + Reduced ferredoxin ⇌ H+ + NADPH + Oxidized ferredoxin  (cytosol)
   Genes: WP_026924748.1 and WP_084546712.1

3. LDH D1
   D-Lactate + Menaquinone 6 → Pyruvate + Menaquinol 6  (cytosol)